phaeogem Chrysoparadoxa australica: 2,5-xylenol and 3,5-xylenol degradation
Organism: Chrysoparadoxa australica
5 reactions and 6 genes.

reaction | equation | compartment | EC | gene rule | PMID
R-2-METHYLMALATE-DEHYDRATASE-RXN: (R)-2-Methylmalate hydro-lyase | (R)-citramalate ⇌ H2O + citraconate | cytosol | - | (C_australica_Contig_630_7_2 and C_australica_Contig_16770_1_1 and C_australica_Contig_21890_1_1) or (C_australica_Contig_630_7_2) or (C_australica_Contig_584_6_1) | -
RXN-16949 | 3-hydroxy-4-methyl-benzoate + dioxygen + NADH + H+ → 4-methylgentisate + H2O + NAD+ | cytosol | - | C_australica_Contig_4635_1_1 | -
RXN-16947 | 4-methylgentisate + dioxygen → (2E)-3-methyl-4,6-dioxohept-2-enedioate + H+ | cytosol | - | C_australica_Contig_10212_1_1 | -
RXN-16950 | 3-hydroxy-5-methyl-benzoate + dioxygen + NADH + H+ → 3-methylgentisate + H2O + NAD+ | cytosol | - | C_australica_Contig_4635_1_1 | -
RXN-16945 | 3-methylgentisate + dioxygen → (2E)-2-methyl-4,6-dioxohept-2-enedioate + H+ | cytosol | - | C_australica_Contig_10212_1_1 | -

Genes: C_australica_Contig_630_7_2, C_australica_Contig_16770_1_1, C_australica_Contig_21890_1_1, C_australica_Contig_584_6_1, C_australica_Contig_10212_1_1, C_australica_Contig_4635_1_1